Lipoprotein biosynthesis (signal peptide cleavage) in Marinithermus hydrothermalis DSM 14884

Class: Protein modification. Proteins placed by automatic annotation (unreviewed entries).

Other members. Genes: lspA (Marky_0032, F2NKN4)
